Organism: Zea mays
Source: MapMan bin assignment (MapMan store resource 537)

Genes assigned to this bin (2):
- LOC100192006 (uncharacterized LOC100192006)
- LOC100501457 (RNA-binding (RRM/RBD/RNP motifs) family protein)

MapMan bin: RNA processing > pre-RNA splicing > U2-type-intron-specific major spliceosome > U2 small nuclear ribonucleoprotein particle (snRNP) > splicing factor 3B complex > component SF3B4/SAP49
Identifier: 16.1.1.2.4.4
Parent bin: RNA processing > pre-RNA splicing > U2-type-intron-specific major spliceosome > U2 small nuclear ribonucleoprotein particle (snRNP) > splicing factor 3B complex
